Ether lipid metabolism - Metarhizium brunneum
KEGG pathway mbrn00565
Organism: Metarhizium brunneum (Eukaryotes > Fungi > Ascomycetes > Sordariomycetes)
Genes are placed on KEGG's reference pathway by orthology. The organism may not use every step.
Class: Metabolism > Lipid metabolism

Reactions
  O-1-Alk-1-enyl-2-acyl-sn-glycero-3-phosphoethanolamine => 1-(1-Alkenyl)-sn-glycero-3-phosphoethanolamine. O-1-Alk-1-enyl-2-acyl-sn-glycero-3-phosphoethanolamine + H2O <=> 1-(1-Alkenyl)-sn-glycero-3-phosphoethanolamine + Carboxylate (R07379, EC 3.1.1.4). Catalysed by TAG lipase / steryl ester hydrolase / phospholipase A2 / LPA acyltransferase: TGL5 (26246467); cytosolic phospholipase A2: Pla2g4f (26239222).
  O-1-Alk-1-enyl-2-acyl-sn-glycero-3-phosphoethanolamine => 1-Alkenyl-2-acylglycerol. O-1-Alk-1-enyl-2-acyl-sn-glycero-3-phosphoethanolamine + H2O <=> 1-Alkenyl-2-acylglycerol + Ethanolamine phosphate (R07381, EC 3.1.4.3). Catalysed by phospholipase C: plcN_1 (26237541), plcN_0 (26244383), plcC (26247403), plcN_2 (26247643).
  O-1-Alk-1-enyl-2-acyl-sn-glycero-3-phosphoethanolamine <=> 1-Alkenyl-2-acylglycerol. O-1-Alk-1-enyl-2-acyl-sn-glycero-3-phosphoethanolamine + CMP <=> 1-Alkenyl-2-acylglycerol + CDP-ethanolamine (R07384, EC 2.7.8.1). Catalysed by ethanolaminephosphotransferase: G6M90_00g092180 (26245330), G6M90_00g028780 (26245924).
  O-1-Alk-1-enyl-2-acyl-sn-glycero-3-phosphoethanolamine => 2-Acyl-1-(1-alkenyl)-sn-glycero-3-phosphate. O-1-Alk-1-enyl-2-acyl-sn-glycero-3-phosphoethanolamine + H2O <=> 2-Acyl-1-(1-alkenyl)-sn-glycero-3-phosphate + Ethanolamine (R07385, EC 3.1.4.4). Catalysed by phospholipase D1/2: pld1 (26238857), SPO14 (26239231).
  2-Acetyl-1-alkyl-sn-glycero-3-phosphocholine => 1-Organyl-2-lyso-sn-glycero-3-phosphocholine. 2-Acetyl-1-alkyl-sn-glycero-3-phosphocholine + H2O <=> 1-Organyl-2-lyso-sn-glycero-3-phosphocholine + Acetate (R04452, EC 3.1.1.47). Catalysed by platelet-activating factor acetylhydrolase: PLA2G7_1 (26237324), PAFA (26244251), G6M90_00g063170 (26244515); platelet-activating factor acetylhydrolase IB subunit alpha: nmp-1 (26241989), PAC1-2 (26246933).
  1-Organyl-2-lyso-sn-glycero-3-phosphocholine => 2-Acetyl-1-alkyl-sn-glycero-3-phosphocholine. Acetyl-CoA + 1-Organyl-2-lyso-sn-glycero-3-phosphocholine <=> CoA + 2-Acetyl-1-alkyl-sn-glycero-3-phosphocholine (R03437, EC 2.3.1.67). Catalysed by lysophospholipid acyltransferase: ale1 (26242782).
  1-Radyl-2-acyl-sn-glycero-3-phosphocholine => 1-Organyl-2-lyso-sn-glycero-3-phosphocholine. 1-Radyl-2-acyl-sn-glycero-3-phosphocholine + H2O <=> 1-Organyl-2-lyso-sn-glycero-3-phosphocholine + Carboxylate (R07387, EC 3.1.1.4). Catalysed by TAG lipase / steryl ester hydrolase / phospholipase A2 / LPA acyltransferase: TGL5; cytosolic phospholipase A2: Pla2g4f.
  1-Alkyl-2-acylglycerol => 1-Alkyl-2-acylglycerophosphoethanolamine. CDP-ethanolamine + 1-Alkyl-2-acylglycerol <=> CMP + 1-Alkyl-2-acylglycerophosphoethanolamine (R06364, EC 2.7.8.1). Catalysed by ethanolaminephosphotransferase: G6M90_00g092180, G6M90_00g028780.
  O-Alkylglycerone phosphate => 1-Alkyl-sn-glycero-3-phosphate. 1-Alkyl-sn-glycero-3-phosphate + NADP+ <=> O-Alkylglycerone phosphate + NADPH + H+ (R04360, EC 1.1.1.101). Catalysed by 1-acylglycerone phosphate reductase: ayr1_0 (26239543), ayr1_2 (26243556).
